Organism: Pangasianodon hypophthalmus. Proteins placed by automatic annotation (unreviewed entries).

Sub-pathway: xanthine from guanine
Step 1 of 1: guanine deaminase (EC 3.5.4.3). Genes: PHYPO_G00138980 (A0A5N5KB26)
  guanine + H2O + H(+) = xanthine + NH4(+) [RHEA:14665]

Pathway: guanine degradation (purine metabolism) in Pangasianodon hypophthalmus.
